FMN biosynthesis in Natronolimnohabitans innermongolicus JCM 12255

Class: Cofactor biosynthesis. Proteins placed by automatic annotation (unreviewed entries).

Sub-pathway: FMN from riboflavin (CTP route)
Step 1 of 1: CTP-dependent riboflavin kinase (EC 2.7.1.161). Genes: ribK (C493_17246, L9WQM5)
  riboflavin + CTP = CDP + FMN + H(+) [RHEA:25021]
